Propanoate degradation in Cytobacillus kochii

Class: Organic acid metabolism. Proteins placed by automatic annotation (unreviewed entries).

Member: methylisocitrate lyase (EC 4.1.3.30). Genes: prpB (CKF48_04875, A0A248TER3)
  (2S,3R)-3-hydroxybutane-1,2,3-tricarboxylate = pyruvate + succinate [RHEA:16809]
